Organism: Aspergillus phoenicis ATCC 13157. Proteins placed by automatic annotation (unreviewed entries).

Other members. Genes: M752DRAFT_330568 (A0A370P5Z9), M752DRAFT_336570 (A0A370PGP8), M752DRAFT_275072 (A0A370PNL4), M752DRAFT_72949 (A0A370PYU0)

Pathway: oxidative phosphorylation (energy metabolism) in Aspergillus phoenicis ATCC 13157.
